Purine nucleoside salvage in [Enterobacter] lignolyticus SCF1

Class: Purine metabolism. Proteins placed by automatic annotation (unreviewed entries).

Other members. Genes: Entcl_3784 (E3GBI2)
